Organism: Caenorhabditis elegans

Inferred computationally, by protein orthology, from the curated human pathway; names of forms and residue numbers follow that pathway's proteins.

Steps in order:

Reaction 1: p-Y-STAT3 binds p-STAT5
Reaction: Homologues of p-Y705-STAT3 + p-STAT5 → p-Y-STAT3:p-STAT5A,p-STAT5B
Takes place in: cytosol
Where:
  Homologues of p-Y705-STAT3 = any of p-Y705-STAT3 (T12G3.2)(2-770), phospho-sta-2 {O4'-phospho-L-tyrosine at 705}, phospho-sta-1 {O4'-phospho-L-tyrosine at 705}
  p-Y705-STAT3 (T12G3.2)(2-770): with O4'-phospho-L-tyrosine at 705
  p-STAT5 = any of Homologues of p-Y694-STAT5A, phospho-sta-1 {phosphorylated residue}
  Homologues of p-Y694-STAT5A = any of p-Y694-STAT5A (T12G3.2), phospho-sta-2 {O4'-phospho-L-tyrosine at 694}, phospho-sta-1 {O4'-phospho-L-tyrosine at 694}
  p-Y694-STAT5A (T12G3.2): with O4'-phospho-L-tyrosine at 694
  p-Y-STAT3:p-STAT5A,p-STAT5B = complex of Homologues of p-Y705-STAT3, p-STAT5
References, PMID: 12623850, 7568001, 10358752
Next: step 2

Reaction 2: p-Y-STAT3:p-STAT5 translocates to the nucleus
Reaction: p-Y-STAT3:p-STAT5A,p-STAT5B [cytosol] → p-Y-STAT3:p-STAT5A,p-STAT5B [nucleoplasm]
References, PMID: 12623850, 7568001

Genes (3): T12G3.2, sta-1, sta-2

Pathway: Interleukin-15 signaling
Reactome R-CEL-8983432; GO: interleukin-15-mediated signaling pathway (GO:0035723)

Part of: Interleukin-2 family signaling

References, PMID: 28250461, 12433361, 10849428, 7568001, 24737791, 18796634